Organism: Homo sapiens

Components:
1. MSI1 (RNA-binding protein Musashi homolog 1, UniProt O43347)
2. AKAP8 (A-kinase anchor protein 8, UniProt O43823)

hu.MAP: huMAP3_06363.1
Evidence: machine learning method evidence used in automatic assertion (ECO:0008004)

Complex: Predicted complex AKAP8-MSI1
Complex Portal accession: CPX-19573